TRNA-queuosine biosynthesis in Petrotoga halophila DSM 16923

Class: tRNA modification. Proteins placed by automatic annotation (unreviewed entries).

Member: tRNA-guanosine(34) preQ1 transglycosylase (EC 2.4.2.29). Genes: tgt (AA81_02875, A0A2S5EJV7)
  7-aminomethyl-7-carbaguanine + guanosine(34) in tRNA = 7-aminomethyl-7-carbaguanosine(34) in tRNA + guanine [RHEA:24104]
Member: S-adenosylmethionine:tRNA ribosyltransferase-isomerase (EC 2.4.99.17). Genes: queA (AA81_09365, A0A2S5EFY6)
  7-aminomethyl-7-carbaguanosine(34) in tRNA + S-adenosyl-L-methionine = epoxyqueuosine(34) in tRNA + adenine + L-methionine + 2 H(+) [RHEA:32155]
